Regulon: Manes.05G151500 targets (part 2 of 4)
Species: Manihot esculenta
Database: PlantRegMap
Method: promoter scan with the factor's binding motif, no further support

Genes with the motif in their promoter, continued:
Manes.08G038500, Manes.03G151700, Manes.18G064600, Manes.13G039400, Manes.12G148200, Manes.04G006600, Manes.18G089400, Manes.02G186300, Manes.13G105100, Manes.17G051700, Manes.09G099600, Manes.01G061500, Manes.14G003200, Manes.15G133100, Manes.14G057300, Manes.06G047800, Manes.04G032100, Manes.16G003900, Manes.09G109800, Manes.18G029500, Manes.S015400, Manes.16G107200, Manes.14G127900, Manes.14G060400, Manes.14G011300,
Manes.15G162200, Manes.15G151100, Manes.11G137000, Manes.01G022100, Manes.15G146200, Manes.12G134400, Manes.17G084800, Manes.06G166400, Manes.14G169400, Manes.15G018400, Manes.18G065400, Manes.04G013700, Manes.07G093000, Manes.S085000, Manes.02G100500, Manes.10G051200, Manes.11G045200, Manes.05G159000, Manes.10G120300, Manes.14G009100, Manes.15G064100, Manes.01G019300, Manes.07G104000, Manes.07G018300, Manes.01G046700,
Manes.11G060600, Manes.11G059000, Manes.12G141200, Manes.15G077100, Manes.10G038700, Manes.11G072900, Manes.S105100, Manes.09G179900, Manes.01G226200, Manes.17G049200, Manes.16G125900, Manes.02G019100, Manes.06G096700, Manes.05G054700, Manes.09G176500, Manes.16G123100, Manes.02G106800, Manes.16G077700, Manes.11G088000, Manes.03G146500, Manes.05G086600, Manes.01G040200, Manes.04G146400, Manes.08G063100, Manes.07G130300,
Manes.11G126200, Manes.05G114600, Manes.S098300, Manes.S053400, Manes.09G009300, Manes.06G154000, Manes.04G007400, Manes.18G105500, Manes.08G148000, Manes.08G081400, Manes.17G122400, Manes.06G071700, Manes.09G183400, Manes.05G039400, Manes.09G063900, Manes.15G022700, Manes.09G028200, Manes.04G092000, Manes.14G167800, Manes.18G060400, Manes.01G164400, Manes.03G203300, Manes.14G005000, Manes.01G245400, Manes.01G036500,
Manes.14G131300, Manes.14G153300, Manes.S066000, Manes.01G189200, Manes.09G010400, Manes.11G116000, Manes.13G016600, Manes.18G119500, Manes.04G030000, Manes.03G158600, Manes.06G072600, Manes.06G095800, Manes.09G071300, Manes.09G037300, Manes.S059700, Manes.14G028100, Manes.09G180400, Manes.09G050500, Manes.14G127700, Manes.06G000100, Manes.17G056500, Manes.06G177000, Manes.05G189600, Manes.07G051300, Manes.10G089500,
Manes.18G081000, Manes.11G104300, Manes.03G115500, Manes.11G110100, Manes.02G011300, Manes.02G020800, Manes.01G130300, Manes.03G037000, Manes.17G010100, Manes.09G105600, Manes.05G057200, Manes.13G110200, Manes.01G186200, Manes.09G107000, Manes.05G055100, Manes.04G087700, Manes.05G171000, Manes.17G034200, Manes.05G047000, Manes.16G126300, Manes.16G033900, Manes.06G012000, Manes.S045500, Manes.01G065500, Manes.17G051200,
Manes.08G054300, Manes.04G047800, Manes.12G136300, Manes.02G109100, Manes.06G135600, Manes.11G146900, Manes.02G143700, Manes.10G036800, Manes.06G162200, Manes.01G142900, Manes.09G179600, Manes.01G031700, Manes.11G139600, Manes.10G071600, Manes.08G144900, Manes.12G137200, Manes.12G139400, Manes.09G126400, Manes.10G125000, Manes.01G115100, Manes.10G066200, Manes.17G028900, Manes.15G152000, Manes.08G110300, Manes.18G015400,
Manes.S041000, Manes.16G025700, Manes.11G093400, Manes.14G008400, Manes.S080500, Manes.05G001300, Manes.10G009500, Manes.15G029000, Manes.08G009400, Manes.06G060300, Manes.03G211500, Manes.14G074300, Manes.13G093200, Manes.06G141400, Manes.16G032500, Manes.17G047100, Manes.09G114900, Manes.10G103500, Manes.01G165900, Manes.05G051300, Manes.15G015600, Manes.17G039500, Manes.16G012900, Manes.17G087300, Manes.14G130500,
Manes.06G043000, Manes.04G099700, Manes.03G112700, Manes.13G025300, Manes.01G015300, Manes.17G040700, Manes.15G062600, Manes.16G114200, Manes.12G015300, Manes.09G068000, Manes.S030000, Manes.13G039700, Manes.12G151800, Manes.01G242400, Manes.08G070100, Manes.01G176900, Manes.18G072500, Manes.11G140000, Manes.18G041100, Manes.10G095500, Manes.15G051100, Manes.11G005500, Manes.10G054000, Manes.06G088400, Manes.14G169100,
Manes.02G100000, Manes.15G106000, Manes.03G074900, Manes.02G213400, Manes.05G061400, Manes.06G035300, Manes.15G123100, Manes.07G085000, Manes.16G091200, Manes.11G115200, Manes.13G132000, Manes.11G032200, Manes.04G016100, Manes.03G005600, Manes.02G131300, Manes.04G031100, Manes.03G028400, Manes.17G111200, Manes.04G042700, Manes.01G224400, Manes.15G083400, Manes.10G096900, Manes.16G083800, Manes.16G040900, Manes.01G239500,
Manes.13G136000, Manes.07G019700, Manes.10G014300, Manes.03G107500, Manes.15G023900, Manes.02G030700, Manes.08G047100, Manes.03G131700, Manes.10G007600, Manes.05G055800, Manes.16G093500, Manes.01G050100, Manes.16G113000, Manes.16G024200, Manes.07G072000, Manes.11G085800, Manes.14G005700, Manes.10G120500, Manes.02G072200, Manes.08G088600, Manes.05G118700, Manes.09G011900, Manes.11G131200, Manes.08G145800, Manes.09G146000,
Manes.14G004400, Manes.01G091000, Manes.03G019100, Manes.07G014300, Manes.06G017800, Manes.14G046700, Manes.05G060200, Manes.18G051200, Manes.S027700, Manes.10G151200, Manes.18G059800, Manes.05G102100, Manes.18G000200, Manes.14G041100, Manes.11G024500, Manes.S049200, Manes.07G089000, Manes.13G033900, Manes.08G125400, Manes.13G071100, Manes.06G116700, Manes.17G083100, Manes.08G054800, Manes.05G016200, Manes.09G137200,
Manes.12G057300, Manes.12G124800, Manes.12G128000, Manes.16G132200, Manes.06G088700, Manes.08G136200, Manes.06G009000, Manes.03G192200, Manes.04G026400, Manes.14G067000, Manes.14G022000, Manes.18G001800, Manes.18G047200, Manes.06G112200, Manes.13G063300, Manes.04G035500, Manes.02G160600, Manes.08G048700, Manes.13G053600, Manes.02G029700, Manes.18G052500, Manes.14G001100, Manes.08G102000, Manes.02G223400, Manes.S098400,
Manes.03G072800, Manes.09G027100, Manes.04G096200, Manes.05G041800, Manes.15G024200, Manes.04G125200, Manes.11G081700, Manes.03G134000, Manes.09G072500, Manes.05G133600, Manes.10G064200, Manes.06G057300, Manes.12G039400, Manes.14G011100, Manes.09G101500, Manes.18G095500, Manes.17G026000, Manes.01G230500, Manes.07G024700, Manes.01G147300, Manes.01G026800, Manes.02G114600, Manes.01G109700, Manes.09G046000, Manes.05G207300,
Manes.01G112900, Manes.05G120900, Manes.07G070800, Manes.08G085900, Manes.09G183300, Manes.06G032500, Manes.01G081800, Manes.15G000900, Manes.16G051000, Manes.05G149700, Manes.10G000900, Manes.12G040500, Manes.17G076900, Manes.01G008500, Manes.10G122400, Manes.12G034900, Manes.18G019200, Manes.09G126600, Manes.11G004500, Manes.07G015900, Manes.18G041300, Manes.18G112600, Manes.17G105500, Manes.14G012100, Manes.02G047800,
Manes.02G150600, Manes.10G120900, Manes.18G079400, Manes.04G047100, Manes.15G038300, Manes.01G139400, Manes.05G163500, Manes.01G104400, Manes.15G182900, Manes.14G082800, Manes.08G172400, Manes.18G053000, Manes.05G182900, Manes.08G153900, Manes.11G164800, Manes.03G184000, Manes.03G110700, Manes.02G082300, Manes.13G097600, Manes.05G085600, Manes.17G111300, Manes.06G009400, Manes.17G071500, Manes.08G005100, Manes.09G174900,
Manes.17G061300, Manes.02G012600, Manes.01G132400, Manes.12G014600, Manes.01G100000, Manes.12G075100, Manes.03G117000, Manes.03G135800, Manes.07G081600, Manes.15G149500, Manes.01G265600, Manes.03G111500, Manes.09G117600, Manes.02G032400, Manes.01G150600, Manes.02G163600, Manes.09G042300, Manes.12G073500, Manes.06G085300, Manes.01G154200, Manes.18G024100, Manes.13G051300, Manes.12G021000, Manes.03G121500, Manes.07G120800,
Manes.05G177400, Manes.02G024900, Manes.11G026400, Manes.14G064800, Manes.05G184200, Manes.08G111600, Manes.18G085700, Manes.06G072800, Manes.11G046500, Manes.12G003300, Manes.16G010800, Manes.17G033400, Manes.03G043100, Manes.13G136600, Manes.11G151800, Manes.02G151700, Manes.13G028300, Manes.15G077900, Manes.05G036700, Manes.02G046700, Manes.09G116400, Manes.02G197600, Manes.02G071200, Manes.15G137500, Manes.16G075400,
Manes.03G104100, Manes.03G120600, Manes.S062000, Manes.06G056900, Manes.08G010800, Manes.17G019000, Manes.01G041500, Manes.04G158500, Manes.02G148500, Manes.14G072300, Manes.10G104400, Manes.06G107300, Manes.06G014300, Manes.01G199300, Manes.03G083200, Manes.12G089300, Manes.01G042600, Manes.06G028600, Manes.02G215600, Manes.05G068000, Manes.12G118600, Manes.01G170000, Manes.02G224900, Manes.16G113900, Manes.02G100100,
Manes.10G017100, Manes.08G103900, Manes.08G059600, Manes.14G052100, Manes.01G216800, Manes.12G154500, Manes.05G039000, Manes.12G119600, Manes.15G109200, Manes.02G094300, Manes.15G149200, Manes.01G181500, Manes.05G061900, Manes.01G253500, Manes.15G117500, Manes.07G104100, Manes.15G114100, Manes.15G060200, Manes.03G174700, Manes.01G258800, Manes.17G017000, Manes.11G078400, Manes.04G114900, Manes.15G089600, Manes.13G069600,
Manes.05G191100, Manes.S079700, Manes.S038300, Manes.14G003700, Manes.17G048100, Manes.05G010400, Manes.03G207800, Manes.02G040500, Manes.13G106200, Manes.S097500, Manes.01G198700, Manes.15G165900, Manes.08G134200, Manes.06G119700, Manes.08G075400, Manes.03G066900, Manes.01G069800, Manes.18G064100, Manes.06G122400, Manes.01G213400, Manes.04G019600, Manes.12G033300, Manes.18G005900, Manes.14G035800, Manes.06G081500,
Manes.02G175600, Manes.17G086800, Manes.06G132500, Manes.15G177700, Manes.01G266100, Manes.08G172000, Manes.18G141900, Manes.04G105300, Manes.S043200, Manes.11G062700, Manes.18G141800, Manes.01G161400, Manes.01G045900, Manes.06G091100, Manes.07G054700, Manes.12G151000, Manes.10G025900, Manes.18G125700, Manes.06G068300, Manes.05G139400, Manes.14G047600, Manes.10G114300, Manes.05G176700, Manes.03G062700, Manes.12G072400,
Manes.06G020600, Manes.17G081000, Manes.15G070000, Manes.08G092000, Manes.16G094500, Manes.15G007200, Manes.06G026400, Manes.15G112400, Manes.03G203400, Manes.12G069700, Manes.03G091700, Manes.02G006700, Manes.15G098600, Manes.13G149800, Manes.02G097700, Manes.12G044100, Manes.14G000500, Manes.15G140900, Manes.13G072000, Manes.18G033600, Manes.02G076600, Manes.17G094700, Manes.06G075800, Manes.S025200, Manes.13G144400,
Manes.12G005800, Manes.14G097700, Manes.15G102400, Manes.12G049100, Manes.15G161400, Manes.05G141400, Manes.04G160500, Manes.04G022100, Manes.03G116600, Manes.01G188000, Manes.05G092000, Manes.S001300, Manes.17G123200, Manes.02G010300, Manes.06G047000, Manes.01G172800, Manes.05G203000, Manes.10G120600, Manes.06G067600, Manes.16G078900, Manes.S028000, Manes.11G022800, Manes.11G120300, Manes.03G121600, Manes.17G036300,
Manes.12G144500, Manes.14G174500, Manes.01G019400, Manes.02G105400, Manes.09G157600, Manes.07G018200, Manes.07G138400, Manes.09G173900, Manes.16G023400, Manes.07G040000, Manes.16G127600, Manes.15G057500, Manes.17G017500, Manes.16G036100, Manes.17G069200, Manes.07G030200, Manes.16G119100, Manes.03G106800, Manes.09G162800, Manes.10G019900, Manes.14G133300, Manes.07G033400, Manes.17G058800, Manes.07G052400, Manes.05G146200,
Manes.05G088700, Manes.S002500, Manes.01G141900, Manes.02G193400, Manes.12G045300, Manes.14G165200, Manes.01G197600, Manes.15G135300, Manes.09G031800, Manes.15G071700, Manes.11G050500, Manes.11G163500, Manes.11G032900, Manes.16G093200, Manes.08G112500, Manes.15G143700, Manes.14G096900, Manes.05G094100, Manes.01G118300, Manes.03G072000, Manes.02G013800, Manes.15G040400, Manes.14G069900, Manes.14G156600, Manes.15G104300,
Manes.10G027200, Manes.13G154400, Manes.01G197200, Manes.03G167500, Manes.S009400, Manes.14G136800, Manes.18G104100, Manes.12G115400, Manes.10G077800, Manes.12G059700, Manes.08G140400, Manes.07G080100, Manes.08G165800, Manes.07G030700, Manes.10G107000, Manes.16G118300, Manes.06G007100, Manes.09G099500, Manes.15G041600, Manes.17G002400, Manes.15G151800, Manes.03G101500, Manes.11G131100, Manes.01G174200, Manes.04G162600,
Manes.17G112600, Manes.13G013300, Manes.01G070900, Manes.12G078900, Manes.02G224200, Manes.12G149500, Manes.17G101900, Manes.09G182400, Manes.16G060900, Manes.10G107800, Manes.15G005200, Manes.05G148100, Manes.05G002900, Manes.01G012500, Manes.04G155600, Manes.07G119700, Manes.12G148100, Manes.02G195300, Manes.13G058900, Manes.01G153100, Manes.S052200, Manes.S032300, Manes.16G037200, Manes.15G125100, Manes.07G024100,
Manes.17G055700, Manes.12G019400, Manes.09G119600, Manes.13G133900, Manes.08G113500, Manes.16G055400, Manes.01G223100, Manes.05G092800, Manes.04G063500, Manes.05G077200, Manes.06G174000, Manes.10G142900, Manes.14G061500, Manes.14G074100, Manes.08G125200, Manes.14G165800, Manes.02G063500, Manes.01G162000, Manes.03G198600, Manes.02G217900, Manes.14G129500, Manes.05G055700, Manes.06G061700, Manes.01G233300, Manes.07G058000,
Manes.02G163100, Manes.02G127600, Manes.13G152600, Manes.09G002600, Manes.12G135700, Manes.08G023200, Manes.05G181200, Manes.02G186800, Manes.11G098600, Manes.10G086800, Manes.18G118800, Manes.14G172600, Manes.15G155700, Manes.05G041000, Manes.04G064100, Manes.08G168700, Manes.10G150000, Manes.12G088000, Manes.14G141500, Manes.13G121200, Manes.03G045500, Manes.18G109800, Manes.11G149000, Manes.02G218400, Manes.15G168000,
Manes.15G124400, Manes.02G139600, Manes.S017400, Manes.11G126000, Manes.03G167900, Manes.16G112900, Manes.09G083500, Manes.16G100700, Manes.03G204800, Manes.13G125700, Manes.15G190700, Manes.S031400, Manes.02G011000, Manes.13G145200, Manes.08G167900, Manes.06G023600, Manes.13G057700, Manes.07G136400, Manes.10G132700, Manes.15G165100, Manes.16G048300, Manes.11G140500, Manes.S089900, Manes.03G018700, Manes.18G073500,
Manes.15G035000, Manes.18G003100, Manes.11G131800, Manes.07G102200, Manes.S075700, Manes.07G001500, Manes.14G155000, Manes.11G012800, Manes.11G022000, Manes.02G191000, Manes.17G054500, Manes.12G065800, Manes.05G162900, Manes.03G043700, Manes.16G085700, Manes.04G117500, Manes.02G167200, Manes.09G118200, Manes.02G062100, Manes.01G091400, Manes.08G019200, Manes.02G035600, Manes.11G077900, Manes.18G047300, Manes.12G073900,
Manes.02G142800, Manes.01G173100, Manes.14G107500, Manes.03G033200, Manes.11G125200, Manes.12G154100, Manes.10G065600, Manes.11G103300, Manes.02G168800, Manes.02G140400, Manes.03G126000, Manes.15G044200, Manes.11G152900, Manes.S105700, Manes.01G111200, Manes.02G061100, Manes.16G050100, Manes.17G019900, Manes.11G074600, Manes.01G032600, Manes.08G021500, Manes.04G077500, Manes.12G069000, Manes.02G044000, Manes.05G037400,
Manes.S017200, Manes.01G178800, Manes.03G077000, Manes.15G147000, Manes.02G145800, Manes.04G096100, Manes.05G102900, Manes.15G137000, Manes.12G043400, Manes.03G210200, Manes.15G087800, Manes.01G179800, Manes.06G056400, Manes.01G158600, Manes.01G244000, Manes.11G041900, Manes.13G087100, Manes.12G013100, Manes.02G213500, Manes.01G259200, Manes.13G099400, Manes.18G056100, Manes.10G007100, Manes.04G077200, Manes.06G087300,
Manes.15G099300, Manes.05G195800, Manes.S101400, Manes.07G017000, Manes.03G011200, Manes.01G052700, Manes.08G072400, Manes.06G157100, Manes.15G009900, Manes.05G039900, Manes.11G082100, Manes.16G128100, Manes.09G029000, Manes.02G104700, Manes.05G133700, Manes.01G162200, Manes.04G161300, Manes.09G060300, Manes.08G142800, Manes.02G158200, Manes.07G065100, Manes.03G175900, Manes.02G039500, Manes.11G133300, Manes.16G077600,
Manes.14G142100, Manes.06G004200, Manes.09G159600, Manes.13G142900, Manes.06G020000, Manes.03G152000, Manes.02G199100, Manes.01G241300, Manes.06G075200, Manes.01G228600, Manes.03G052300, Manes.01G137800, Manes.15G100200, Manes.15G147400, Manes.09G077200, Manes.16G121800, Manes.04G006700, Manes.02G087800, Manes.13G072200, Manes.17G005400, Manes.13G001800, Manes.11G152800, Manes.01G260700, Manes.14G145500, Manes.05G086500,
Manes.15G169500, Manes.07G080500, Manes.03G009800, Manes.04G040000, Manes.18G073400, Manes.06G085100, Manes.09G088200, Manes.09G030500, Manes.09G174200, Manes.13G005300, Manes.01G266300, Manes.09G024100, Manes.16G079200, Manes.15G017200, Manes.16G074600, Manes.16G057900, Manes.07G001800, Manes.18G109300, Manes.12G134500, Manes.03G181100, Manes.01G118800, Manes.04G061600, Manes.13G077700, Manes.12G128900, Manes.06G064500,
Manes.16G060100, Manes.01G019700, Manes.05G168100, Manes.10G122300, Manes.02G157800, Manes.04G075600, Manes.14G065900, Manes.11G100100, Manes.01G235100, Manes.01G053500, Manes.03G129800, Manes.11G123200, Manes.17G070600, Manes.07G102900, Manes.10G058900, Manes.S103800, Manes.05G167400, Manes.03G167300, Manes.17G013400, Manes.01G032100, Manes.02G018400, Manes.02G109300, Manes.17G101000, Manes.15G074400, Manes.12G092400,
Manes.16G001000, Manes.08G153400, Manes.15G150600, Manes.01G054500, Manes.12G060600, Manes.01G234900, Manes.17G012000, Manes.12G131400, Manes.06G138800, Manes.09G034500, Manes.01G162400, Manes.12G071900, Manes.16G081400, Manes.02G191500, Manes.13G073000, Manes.06G149400, Manes.09G177000, Manes.16G010500, Manes.14G050900, Manes.08G106300, Manes.04G050300, Manes.12G085200, Manes.12G155500, Manes.04G069500, Manes.08G171200,
Manes.08G058800, Manes.18G055600, Manes.02G051600, Manes.13G019900, Manes.11G108600, Manes.04G097200, Manes.12G126300, Manes.14G014700, Manes.14G143300, Manes.13G141000, Manes.13G000600, Manes.06G029800, Manes.S096200, Manes.03G081500, Manes.08G103600, Manes.15G124000, Manes.09G173000, Manes.01G096000, Manes.10G115400, Manes.10G061700, Manes.17G005800, Manes.12G074600, Manes.17G117800, Manes.03G105300, Manes.16G047600,
Manes.02G144600, Manes.11G058500, Manes.S008300, Manes.S043100, Manes.07G112100, Manes.03G169400, Manes.10G078400, Manes.08G072200, Manes.18G095800, Manes.04G068900, Manes.08G027800, Manes.01G025600, Manes.10G054700, Manes.12G012400, Manes.09G187500, Manes.12G021300, Manes.18G107200, Manes.07G114800, Manes.06G062800, Manes.S028600, Manes.03G154000, Manes.04G130100, Manes.05G102400, Manes.S095500, Manes.10G136800,
Manes.09G148200, Manes.10G011800, Manes.01G198400, Manes.03G043600, Manes.15G093900, Manes.17G065800, Manes.04G097400, Manes.09G081400, Manes.06G010400, Manes.12G101000, Manes.03G057400, Manes.10G092100, Manes.15G163300, Manes.01G106900, Manes.05G196000, Manes.14G107000, Manes.18G021600, Manes.17G061900, Manes.08G054700, Manes.15G103200, Manes.15G082700, Manes.06G109700, Manes.S041600, Manes.17G014400, Manes.10G048200,
Manes.17G122900, Manes.02G019300, Manes.09G031300, Manes.15G132500, Manes.05G071500, Manes.16G129600, Manes.10G107300, Manes.03G038900, Manes.15G135900, Manes.09G116900, Manes.02G032000, Manes.10G099000, Manes.14G037000, Manes.05G074900, Manes.05G196600, Manes.05G190400, Manes.18G110700, Manes.11G157600, Manes.01G085200, Manes.01G027500, Manes.15G108900, Manes.08G091400, Manes.18G009100, Manes.06G029200, Manes.11G162500,
Manes.02G191400, Manes.08G014800, Manes.18G013300, Manes.08G083700, Manes.03G029200, Manes.02G125700, Manes.08G051900, Manes.08G117000, Manes.17G031100, Manes.01G192600, Manes.01G260800, Manes.03G001200, Manes.02G037000, Manes.12G139900, Manes.17G059500, Manes.13G010900, Manes.08G054500, Manes.01G261000, Manes.12G037900, Manes.18G121200, Manes.18G117700, Manes.15G068600, Manes.10G133900, Manes.12G151900, Manes.03G061600,
Manes.11G021900, Manes.08G034600, Manes.02G060000, Manes.09G002900, Manes.10G011900, Manes.03G008000, Manes.12G052100, Manes.18G116600, Manes.04G139300, Manes.11G054600, Manes.10G133500, Manes.02G099700, Manes.12G148300, Manes.01G223900, Manes.15G080800, Manes.18G132500, Manes.12G117100, Manes.15G069100, Manes.01G238400, Manes.13G145100, Manes.03G198900, Manes.S081700, Manes.02G036800, Manes.14G011400, Manes.15G101900,
Manes.10G116400, Manes.17G097500, Manes.02G092400, Manes.10G124800, Manes.09G171800, Manes.14G154200, Manes.03G037600, Manes.01G136300, Manes.02G062400, Manes.03G207000, Manes.01G022800, Manes.11G113100, Manes.09G073200, Manes.13G108600, Manes.02G053200, Manes.S088800, Manes.12G104500, Manes.07G107000, Manes.01G231100, Manes.01G214400, Manes.04G055900, Manes.13G099000, Manes.02G079300, Manes.04G140900, Manes.11G110500,
Manes.14G158600, Manes.02G050500, Manes.02G057000, Manes.11G049200, Manes.18G024300, Manes.10G103800, Manes.18G037300, Manes.05G144700, Manes.07G059400, Manes.12G049000, Manes.03G076600, Manes.10G145100, Manes.01G012600, Manes.10G124500, Manes.17G008900, Manes.12G118900, Manes.11G160600, Manes.14G020200, Manes.13G071400, Manes.06G153600, Manes.12G103600, Manes.02G111700, Manes.07G023300, Manes.08G012400, Manes.08G055400,
Manes.06G128400, Manes.01G198300, Manes.07G082100, Manes.S027900, Manes.01G098700, Manes.15G114200, Manes.14G111000, Manes.02G107400, Manes.09G048900, Manes.18G012700, Manes.01G083900, Manes.12G037800, Manes.12G110800, Manes.02G152400, Manes.10G047500, Manes.17G053200, Manes.14G017100, Manes.01G067900, Manes.03G075500, Manes.05G059100, Manes.03G202600, Manes.02G197700, Manes.15G112700, Manes.S045400, Manes.07G068600,
Manes.08G039800, Manes.15G118800, Manes.01G037900, Manes.13G155600, Manes.15G164300, Manes.10G046700, Manes.06G096400, Manes.S061600, Manes.12G013600, Manes.15G122900, Manes.03G107100, Manes.07G126000, Manes.16G104200, Manes.08G028100, Manes.11G008600, Manes.12G057800, Manes.08G046100, Manes.04G060800, Manes.03G112400, Manes.15G000200, Manes.17G106900, Manes.05G099900, Manes.09G021400, Manes.07G095100, Manes.14G153600,
Manes.13G040000, Manes.09G134300, Manes.01G020300, Manes.06G055900, Manes.17G072600, Manes.12G140500, Manes.05G095400, Manes.15G090000, Manes.04G064600, Manes.08G165600, Manes.13G120000, Manes.13G122800, Manes.14G063600, Manes.11G132500, Manes.01G086800, Manes.13G037500, Manes.11G053400, Manes.02G134700, Manes.06G143600, Manes.14G077900, Manes.01G137300, Manes.01G253400, Manes.18G112700, Manes.04G112800, Manes.03G189300,
Manes.05G065400, Manes.18G006600, Manes.18G071600, Manes.02G044400, Manes.06G089200, Manes.01G130200, Manes.16G063200, Manes.16G051500, Manes.10G120800, Manes.02G055600, Manes.06G067000, Manes.05G045000, Manes.07G110400, Manes.02G194800, Manes.01G086100, Manes.14G158400, Manes.09G089700, Manes.15G141400, Manes.08G130300, Manes.03G164600, Manes.03G119900, Manes.17G029000, Manes.15G152500, Manes.06G083600, Manes.14G007000,
Manes.09G028100, Manes.03G173500, Manes.07G020100, Manes.15G139300, Manes.09G024300, Manes.17G022500, Manes.02G224300, Manes.09G175800, Manes.05G059400, Manes.16G063100, Manes.03G173700, Manes.10G048100, Manes.04G073800, Manes.06G129700, Manes.08G132800, Manes.12G146000, Manes.03G159600, Manes.10G151800, Manes.18G098600, Manes.11G019800, Manes.12G142700, Manes.09G123300, Manes.06G154700, Manes.01G145500, Manes.05G152700,
Manes.04G114500, Manes.03G114100, Manes.S049300, Manes.04G035700, Manes.04G056300, Manes.01G195900, Manes.02G223700, Manes.14G067600, Manes.12G037100, Manes.04G079000, Manes.12G064800, Manes.10G097500, Manes.11G103100, Manes.12G143800, Manes.08G049800, Manes.15G001900, Manes.06G026200, Manes.05G040600, Manes.10G015100, Manes.17G075600, Manes.12G008400, Manes.01G114900, Manes.09G137900, Manes.13G101900, Manes.16G033000,
Manes.01G207500, Manes.16G121600, Manes.02G036500, Manes.03G099900, Manes.17G074300, Manes.10G105100, Manes.06G139400, Manes.09G030600, Manes.05G115400, Manes.06G164100, Manes.14G105500, Manes.05G004800, Manes.11G115700, Manes.09G060000, Manes.18G088100, Manes.09G024500, Manes.02G139200, Manes.11G163300, Manes.16G109300, Manes.14G116200, Manes.18G125900, Manes.15G047900, Manes.09G019100, Manes.18G036600, Manes.15G062200,
Manes.17G083000, Manes.06G121800, Manes.03G004500, Manes.02G196900, Manes.01G056200, Manes.01G124100, Manes.01G042300, Manes.04G043000, Manes.16G089800, Manes.09G159900, Manes.01G267400, Manes.16G046900, Manes.08G060400, Manes.09G102800, Manes.11G034000, Manes.03G145000, Manes.S008200, Manes.13G095900, Manes.13G074700, Manes.09G159300, Manes.17G069900, Manes.05G066200, Manes.05G177900, Manes.14G005800, Manes.09G124600,
Manes.13G128200, Manes.10G007400, Manes.01G164000, Manes.14G029600, Manes.02G217100, Manes.14G142900, Manes.05G145800, Manes.02G037200, Manes.15G102800, Manes.12G118800, Manes.01G261400, Manes.14G072900, Manes.03G096000, Manes.01G194400, Manes.14G115600, Manes.13G050700, Manes.12G031500, Manes.18G042500, Manes.04G154000, Manes.16G006300, Manes.08G094700, Manes.01G223700, Manes.15G137400, Manes.08G060300, Manes.03G156700,
Manes.11G037500, Manes.15G030600, Manes.12G040300, Manes.05G206800, Manes.04G145500, Manes.S107800, Manes.07G037200, Manes.17G046500, Manes.08G163900, Manes.15G098900, Manes.04G067900, Manes.09G037500, Manes.07G003800, Manes.13G097900, Manes.16G124800, Manes.16G039800, Manes.13G148300, Manes.09G022500, Manes.12G127700, Manes.09G086800, Manes.14G081500, Manes.15G158800, Manes.10G075500, Manes.09G109900, Manes.09G030300,
Manes.06G130000, Manes.08G011200, Manes.03G050500, Manes.15G052600, Manes.12G129500, Manes.15G150700, Manes.02G122400, Manes.03G201200, Manes.05G139100, Manes.15G046100, Manes.04G140600, Manes.11G097900, Manes.05G199500, Manes.07G132100, Manes.07G013800, Manes.18G077900, Manes.10G028100, Manes.04G023500, Manes.04G113200, Manes.08G087800, Manes.15G172900, Manes.09G139600, Manes.10G044500, Manes.12G119500, Manes.12G068900,
Manes.17G113100, Manes.06G173400, Manes.08G114500, Manes.14G087900, Manes.01G207700, Manes.04G119000, Manes.08G143300, Manes.14G061400, Manes.10G019000, Manes.01G132200, Manes.14G046000, Manes.10G031600, Manes.08G109500, Manes.17G063500, Manes.03G002000, Manes.01G247900, Manes.06G081100, Manes.13G066900, Manes.04G026500, Manes.01G258600, Manes.13G047000, Manes.18G136500, Manes.15G009400, Manes.06G121300, Manes.08G008500,
Manes.13G103800, Manes.01G034300, Manes.18G046300, Manes.10G021100, Manes.14G009600, Manes.04G004700, Manes.S018900, Manes.01G018300, Manes.01G101600, Manes.15G050100, Manes.13G043400, Manes.13G114200, Manes.01G224800, Manes.01G231500, Manes.02G017200, Manes.18G028200, Manes.13G091400, Manes.S062700, Manes.15G100300, Manes.15G067900, Manes.12G116500, Manes.09G114000, Manes.18G013700, Manes.04G014100, Manes.12G018400
